Isopentenyl diphosphate biosynthesis via DXP pathway in Aureliella helgolandensis

Class: Isoprenoid biosynthesis. Proteins placed by automatic annotation (unreviewed entries).

Sub-pathway: isopentenyl diphosphate from 1-deoxy-D-xylulose 5-phosphate
Step 1 of 6: 1-deoxy-D-xylulose-5-phosphate reductoisomerase (EC 1.1.1.267). Genes: dxr (Q31a_16280, A0A518G442)
  2-C-methyl-D-erythritol 4-phosphate + NADP(+) = 1-deoxy-D-xylulose 5-phosphate + NADPH + H(+) [RHEA:13717]
Step 2 of 6: 2-C-methyl-D-erythritol 4-phosphate cytidylyltransferase (EC 2.7.7.60). Genes: ispD (Q31a_21870, A0A518G5L8)
  2-C-methyl-D-erythritol 4-phosphate + CTP + H(+) = 4-CDP-2-C-methyl-D-erythritol + diphosphate [RHEA:13429]
Step 3 of 6: 4-(cytidine 5'-diphospho)-2-C-methyl-D-erythritol kinase (EC 2.7.1.148). Genes: ispE (Q31a_31440, A0A518G8A1)
  4-CDP-2-C-methyl-D-erythritol + ATP = 4-CDP-2-C-methyl-D-erythritol 2-phosphate + ADP + H(+) [RHEA:18437]
Step 4 of 6: 2-C-methyl-D-erythritol 2,4-cyclodiphosphate synthase (EC 4.6.1.12). Genes: ispF (Q31a_61190, A0A518GGK6)
  4-CDP-2-C-methyl-D-erythritol 2-phosphate = 2-C-methyl-D-erythritol 2,4-cyclic diphosphate + CMP [RHEA:23864]
Step 5 of 6: (E)-4-hydroxy-3-methylbut-2-enyl-diphosphate synthase (flavodoxin) (EC 1.17.7.3). Genes: ispG (Q31a_22900, A0A518G5V7)
  (2E)-4-hydroxy-3-methylbut-2-enyl diphosphate + oxidized [flavodoxin] + H2O + 2 H(+) = 2-C-methyl-D-erythritol 2,4-cyclic diphosphate + reduced [flavodoxin] [RHEA:43604]
Step 6 of 6: 4-hydroxy-3-methylbut-2-enyl diphosphate reductase (EC 1.17.7.4). Genes: ispH (Q31a_62620, A0A518GH01)
  dimethylallyl diphosphate + 2 oxidized [2Fe-2S]-[ferredoxin] + H2O = (2E)-4-hydroxy-3-methylbut-2-enyl diphosphate + 2 reduced [2Fe-2S]-[ferredoxin] + 2 H(+) [RHEA:24825]
  isopentenyl diphosphate + 2 oxidized [2Fe-2S]-[ferredoxin] + H2O = (2E)-4-hydroxy-3-methylbut-2-enyl diphosphate + 2 reduced [2Fe-2S]-[ferredoxin] + 2 H(+) [RHEA:24488]
